Vibrio_splendidus_S51_bc46__testmultiplegenomes_RAST_fbamodel_SEED_model (TheMEMOLab/SalmonMicrobialGenomeAtlas_SMGA): Lipopolysaccharide biosynthesis
Organism: Vibrio splendidus
20 reactions and 20 genes.
The model file names no subsystems; reactions are grouped by the subsystem or pathway that their identifiers have in BiGG, VMH, KEGG or MetaCyc, so a group may be only a fragment of its pathway.

1. phosphoenolpyruvate D arabinose 5 phosphate C 1 carboxyvinyltransferase phosphate hydrolysing 2 carboxy 2 oxoethyl forming (rxn02331_c0), EC 2.5.1.55, 4.1.2.16
   H2O + Phosphoenolpyruvate + D-Arabinose5-phosphate => Phosphate + 3-Deoxy-D-manno-octulosonate8-phosphate  (cytosol_0)
   Genes: Vibrio_splendidus_S51_bc46__testmultiplegenomes.RAST.CDS.746

2. 3-Deoxy-D-manno-octulosonate-8-phosphate 8-phosphohydrolase (rxn02404_c0), EC 3.1.3.45
   H2O + 3-Deoxy-D-manno-octulosonate8-phosphate => Phosphate + KDO  (cytosol_0)
   Genes: Vibrio_splendidus_S51_bc46__testmultiplegenomes.RAST.CDS.2800

3. CTP:3-deoxy-D-manno-octulosonate cytidylyltransferase (rxn02405_c0), EC 2.7.7.38
   CTP + KDO => PPi + H+ + CMP-KDO  (cytosol_0)
   Genes: Vibrio_splendidus_S51_bc46__testmultiplegenomes.RAST.CDS.1059

4. CMP 3 deoxy D manno oct 2 ulosonate KDO lipid IVA 3 deoxy D manno oct 2 ulosonate transferase (rxn03439_c0), EC 2.4.99.13
   CMP-KDO + KDO-lipid IV(A) <=> CMP + H+ + kdo2-lipid iva  (cytosol_0)
   Genes: Vibrio_splendidus_S51_bc46__testmultiplegenomes.RAST.CDS.189

5. Endotoxin Synthesis (lauroyl transferase) (rxn06865_c0), EC 2.3.1.-, 2.3.1.241
   kdo2-lipid iva + Dodecanoyl-ACP => Lauroyl-KDO2-lipid IV(A) + ACP  (cytosol_0)
   Genes: Vibrio_splendidus_S51_bc46__testmultiplegenomes.RAST.CDS.164

6. Endotoxin Synthesis (myristoyl transferase) (rxn06848_c0), EC 2.3.1.-
   Lauroyl-KDO2-lipid IV(A) + Myristoyl-ACP => kdo2-lipid a + ACP  (cytosol_0)
   Genes: Vibrio_splendidus_S51_bc46__testmultiplegenomes.RAST.CDS.192

7. CMP 3 deoxy D manno oct 2 ulosonate lipid IVA 3 deoxy D manno oct 2 ulosonate transferase (rxn03182_c0), EC 2.4.99.12
   CMP-KDO + Lipid IV(A) <=> CMP + H+ + KDO-lipid IV(A)  (cytosol_0)
   Genes: Vibrio_splendidus_S51_bc46__testmultiplegenomes.RAST.CDS.189

8. ATP KDO lipid IVA 3 deoxy alpha D manno oct 2 ulopyranose 4 phosphotransferase (rxn16609_c0), EC 2.7.1.166
   ATP + KDO-lipid IV(A) => ADP + H+ + 4-O-Phospho-alpha-Kdo-(2->6)-lipid IVA  (cytosol_0)
   Genes: Vibrio_splendidus_S51_bc46__testmultiplegenomes.RAST.CDS.180

9. D glycero beta D manno heptose 7 phosphate aldose ketose isomerase (rxn03917_c0), EC 5.3.1.28
   Sedoheptulose7-phosphate <=> D-Glycero-D-manno-heptose7-phosphate  (cytosol_0)
   Genes: Vibrio_splendidus_S51_bc46__testmultiplegenomes.RAST.CDS.2396

10. ATP D glycero beta D manno heptose 7 phosphate 1 phosphotransferase (rxn03918_c0), EC 2.7.1.167
   ATP + D-Glycero-D-manno-heptose7-phosphate => ADP + H+ + D-Glycero-D-manno-heptose1-7-bisphosphate  (cytosol_0)
   Genes: Vibrio_splendidus_S51_bc46__testmultiplegenomes.RAST.CDS.437 or Vibrio_splendidus_S51_bc46__testmultiplegenomes.RAST.CDS.437

11. D glycero beta D manno heptose 1 7 bisphosphate 7 phosphohydrolase (rxn03919_c0), EC 3.1.3.82
   H2O + D-Glycero-D-manno-heptose1-7-bisphosphate => Phosphate + D-Glycero-D-manno-heptose1-phosphate  (cytosol_0)
   Genes: Vibrio_splendidus_S51_bc46__testmultiplegenomes.RAST.CDS.2454

12. ATP D glycero beta D manno heptose 1 phosphate adenylyltransferase (rxn03916_c0), EC 2.7.7.70
   ATP + D-Glycero-D-manno-heptose1-phosphate => PPi + ADP-D-glycero-D-manno-heptose  (cytosol_0)
   Genes: Vibrio_splendidus_S51_bc46__testmultiplegenomes.RAST.CDS.437 or Vibrio_splendidus_S51_bc46__testmultiplegenomes.RAST.CDS.437

13. ADP-D-glycero-D-manno-heptose 6-epimerase (rxn03511_c0), EC 5.1.3.20
   ADP-D-glycero-D-manno-heptose <=> ADP-L-glycero-D-manno-heptose  (cytosol_0)
   Genes: Vibrio_splendidus_S51_bc46__testmultiplegenomes.RAST.CDS.193

14. 3 Hydroxytetradecanoly acyl carrier protein UDP N acetyl glucosamine 3 O 3 hydroxytetradecanoyltransferase (rxn06729_c0), EC 2.3.1.129
   UDP-N-acetylglucosamine + H+ + HMA => UDP-3-O-(beta-hydroxymyristoyl)-N-acetylglucosamine + ACP  (cytosol_0)
   Genes: Vibrio_splendidus_S51_bc46__testmultiplegenomes.RAST.CDS.2413 or (Vibrio_splendidus_S51_bc46__testmultiplegenomes.RAST.CDS.2160 or Vibrio_splendidus_S51_bc46__testmultiplegenomes.RAST.CDS.775 or Vibrio_splendidus_S51_bc46__testmultiplegenomes.RAST.CDS.776)

15. UDP 3 O 3R 3 hydroxymyristoyl N acetylglucosamine amidohydrolase (rxn03146_c0), EC 3.5.1.108
   H2O + UDP-3-O-(beta-hydroxymyristoyl)-N-acetylglucosamine <=> Acetate + UDP-3-O-(beta-hydroxymyristoyl)-D-glucosamine  (cytosol_0)
   Genes: Vibrio_splendidus_S51_bc46__testmultiplegenomes.RAST.CDS.476

16. 3R 3 hydroxymyristoyl acyl carrier protein UDP 3 O 3R 3 hydroxymyristoyl alpha D glucosamine N acetyltransferase (rxn06723_c0), EC 2.3.1.191
   UDP-3-O-(beta-hydroxymyristoyl)-D-glucosamine + HMA => UDP-2,3-bis(3-hydroxytetradecanoyl)glucosamine + ACP  (cytosol_0)
   Genes: Vibrio_splendidus_S51_bc46__testmultiplegenomes.RAST.CDS.2415

17. UDP 2 3 bis3 hydroxytetradecanoylglucosamine 2 3 bis 3 hydroxytetradecanoyl alpha D glucosaminyl 1 phosphate 2 3 bis3 hydroxytetradecanoyl glucosaminyltransferase (rxn03159_c0), EC 2.4.1.182
   UDP-2,3-bis(3-hydroxytetradecanoyl)glucosamine + Lipid X <=> UDP + Lipid A disaccharide  (cytosol_0)
   Genes: Vibrio_splendidus_S51_bc46__testmultiplegenomes.RAST.CDS.2412

18. ATP 2 3 2 3 tetrakis3 hydroxytetradecanoyl D glucosaminyl beta D 1 6 glucosaminyl alpha phosphate 4 O phosphotransferase (rxn03181_c0), EC 2.7.1.130
   ATP + Lipid A disaccharide => ADP + H+ + Lipid IV(A)  (cytosol_0)
   Genes: Vibrio_splendidus_S51_bc46__testmultiplegenomes.RAST.CDS.1057

19. UDP 2 3 bis3R 3 hydroxymyristoyl alpha D glucosamine 2 3 bis3R 3 hydroxymyristoyl beta D glucosaminyl 1 phosphate phosphohydrolase (rxn03130_c0), EC 3.6.1.54
   H2O + UDP-2,3-bis(3-hydroxytetradecanoyl)glucosamine => 2 H+ + UMP + Lipid X  (cytosol_0)
   Genes: Vibrio_splendidus_S51_bc46__testmultiplegenomes.RAST.CDS.1102

20. D-glycero-alpha-D-manno-heptose 7-phosphate aldose-ketose-isomerase (rxn16611_c0), EC 5.3.1.28
   Sedoheptulose7-phosphate <=> (5R)-5-[(1R)-1-hydroxy-2-(phosphonatooxy)ethyl]-alpha-D-lyxopyranose  (cytosol_0)
   Genes: Vibrio_splendidus_S51_bc46__testmultiplegenomes.RAST.CDS.2396

Genes: Vibrio_splendidus_S51_bc46__testmultiplegenomes.RAST.CDS.1057, Vibrio_splendidus_S51_bc46__testmultiplegenomes.RAST.CDS.746, Vibrio_splendidus_S51_bc46__testmultiplegenomes.RAST.CDS.437, Vibrio_splendidus_S51_bc46__testmultiplegenomes.RAST.CDS.2800, Vibrio_splendidus_S51_bc46__testmultiplegenomes.RAST.CDS.2454, Vibrio_splendidus_S51_bc46__testmultiplegenomes.RAST.CDS.2412, Vibrio_splendidus_S51_bc46__testmultiplegenomes.RAST.CDS.192, Vibrio_splendidus_S51_bc46__testmultiplegenomes.RAST.CDS.2415, Vibrio_splendidus_S51_bc46__testmultiplegenomes.RAST.CDS.2396, Vibrio_splendidus_S51_bc46__testmultiplegenomes.RAST.CDS.476, Vibrio_splendidus_S51_bc46__testmultiplegenomes.RAST.CDS.1059, Vibrio_splendidus_S51_bc46__testmultiplegenomes.RAST.CDS.164, Vibrio_splendidus_S51_bc46__testmultiplegenomes.RAST.CDS.189, Vibrio_splendidus_S51_bc46__testmultiplegenomes.RAST.CDS.2413, Vibrio_splendidus_S51_bc46__testmultiplegenomes.RAST.CDS.2160, Vibrio_splendidus_S51_bc46__testmultiplegenomes.RAST.CDS.775, Vibrio_splendidus_S51_bc46__testmultiplegenomes.RAST.CDS.776, Vibrio_splendidus_S51_bc46__testmultiplegenomes.RAST.CDS.1102, Vibrio_splendidus_S51_bc46__testmultiplegenomes.RAST.CDS.193, Vibrio_splendidus_S51_bc46__testmultiplegenomes.RAST.CDS.180